# Sulfur relay system - Cytobacillus oceanisediminis
KEGG pathway bon04122
Organism: Cytobacillus oceanisediminis (Prokaryotes > Bacteria > Bacilli > Cytobacillus)
Projected from a reference pathway through KEGG orthologs, so not all of it need apply to this organism.
Class: Genetic Information Processing > Folding, sorting and degradation

[Interactions and regulation (reference wiring, genes placed by orthology)]
* A361_14800 [iscS] group (A361_14800 [iscS], A361_21440 [iscS], A361_21625 [iscS], A361_22390 [iscS]) activates A361_19055 [TST].
* A361_14800 [iscS] group activates A361_06620 [tusA] group (A361_06620 [tusA], A361_19130 [tusA], A361_28215 [tusA], A361_28290 [tusA]).
* A361_26320 [moaD] activates A361_26325 [MOCS2B].
* A361_14800 [iscS] group activates A361_22385 [thiI].
* A361_22385 [thiI] binds A361_02680 [thiF]/A361_26315 [thiF].
* A361_02670 [thiS] activates A361_02680 [thiF]/A361_26315 [thiF].

[Genes]
* A361_14800: cysteine desulfurase NifS [K04487; EC 2.8.1.7]
* A361_21440: cysteine desulfurase NifS [K04487; EC 2.8.1.7]
* A361_21625: cysteine desulfurase [K04487; EC 2.8.1.7]
* A361_22390: cysteine desulfurase [K04487; EC 2.8.1.7]
* A361_19055: 3-mercaptopyruvate sulfurtransferase [K01011; EC 2.8.1.1, 2.8.1.2]
* A361_06620: hypothetical protein [K04085; EC 2.8.1.-]
* A361_19130: hypothetical protein [K04085; EC 2.8.1.-]
* A361_28215: hypothetical protein [K04085; EC 2.8.1.-]
* A361_28290: hypothetical protein [K04085; EC 2.8.1.-]
* A361_21435: tRNA 2-thiouridine(34) synthase MnmA [K00566; EC 2.8.1.13]
* A361_26325: molybdenum cofactor biosynthesis protein MoaE [K03635; EC 2.8.1.12]
* A361_07370: cyclic pyranopterin phosphate synthase [K03639; EC 4.1.99.22]
* A361_26320: molybdopterin synthase sulfur carrier subunit [K03636]
* A361_01605: cyclic pyranopterin monophosphate synthase accessory protein [K03637; EC 4.6.1.17]
* A361_22315: molybdenum cofactor biosynthesis protein [K03638; EC 2.7.7.75]
* A361_22385: tRNA 4-thiouridine(8) synthase ThiI [K03151; EC 2.8.1.4]
* A361_02670: thiamine biosynthesis protein ThiS [K03154]
* A361_02680: thiamine biosynthesis protein MoeB [K03148; EC 2.7.7.73]
* A361_26315: thiamine biosynthesis protein MoeB [K03148; EC 2.7.7.73]
* A361_11885: hypothetical protein [K21140; EC 3.13.1.6]
